L-proline degradation into L-glutamate in Aspergillus fischeri NRRL 181

Class: Amino-acid degradation. Proteins placed by automatic annotation (unreviewed entries).

Sub-pathway: L-glutamate from L-proline
Step 2 of 2: L-glutamate gamma-semialdehyde dehydrogenase (EC 1.2.1.88). Genes: NFIA_054400 (A1DMS3)
  L-glutamate 5-semialdehyde + NAD(+) + H2O = L-glutamate + NADH + 2 H(+) [RHEA:30235]
